2766967.3 (emmamglass/ProbioticsAndWomensHealth): Transport
Organism: Eikenella glucosivorans
40 reactions.
The model file names no subsystems; reactions are grouped by the subsystem or pathway that their identifiers have in BiGG, VMH, KEGG or MetaCyc, so a group may be only a fragment of its pathway.

1. Chloride/Proton Antiport (rxn08233_c)
   2 Cl- [extracellular] + H+ [extracellular] ⇌ H+ [cytosol] + 2 Cl- [cytosol]

2. Cotransport of L-phenylalanine and H+ (rxn40745_c)
   2 L-Phenylalanine [extracellular] + 2 H+ [extracellular] ⇌ 2 L-Phenylalanine [cytosol] + 2 H+ [cytosol]

3. magnesium transport in/out via permease (no H+) (rxn05616_c), EC 1.A.35.-.-
   Mg [extracellular] ⇌ Mg [cytosol]

4. Cotransport of L-leucine and H+ (rxn46214_c)
   2 L-Leucine [extracellular] + 2 H+ [extracellular] ⇌ 2 H+ [cytosol] + 2 L-Leucine [cytosol]

5. Cotransport of L-methionine and H+ (rxn47471_c)
   2 L-Methionine [extracellular] + 2 H+ [extracellular] ⇌ 2 L-Methionine [cytosol] + 2 H+ [cytosol]

6. adenosine transport via diffusion (extracellular to periplasm) (rxn08069_c)
   Adenosine [extracellular] ⇌ Adenosine [cytosol]

7. Riboflavin Transport In Via Proton Symport (rxn05645_c)
   H+ [extracellular] + Riboflavin [extracellular] ⇌ H+ [cytosol] + Riboflavin [cytosol]

8. Light_rxn_2 (rxn31585_c)
   3 Phosphate [extracellular] + 3 ADP [cytosol] + 14 H+ [extracellular] ⇌ 3 H2O [cytosol] + 3 ATP [cytosol] + 11 H+ [cytosol]

9. Abc-Type Manganese Permease Complex (rxn05149_c), EC 3.6.3.35, 3.A.1.15.-, 7.2.2.c
   H2O [extracellular] + Mn2+ [extracellular] + ATP [cytosol] ⇌ Mn2+ [cytosol] + ADP [cytosol] + Phosphate [cytosol] + H+ [cytosol]

10. Rxnbwi-115367.Ce (rxn05166_c)
   Co2+ [extracellular] + H2O [extracellular] + ATP [cytosol] ⇌ ADP [cytosol] + Phosphate [cytosol] + H+ [cytosol] + Co2+ [cytosol]

11. Vitamin B6 Transport (Plasma Membrane) (rxn13097_c)
   Pyridoxol [extracellular] ⇌ Pyridoxol [cytosol]

12. L-tyrosine transport via diffusion (extracellular to periplasm) (rxn09339_c)
   L-Tyrosine [extracellular] ⇌ L-Tyrosine [cytosol]

13. Potassium uptake (rxn05206_c), EC 1.A.1.-.-
   K+ [extracellular] ⇌ K+ [cytosol]

14. Cotransport of L-histidine and H+ (rxn44825_c)
   2 L-Histidine [extracellular] + 2 H+ [extracellular] ⇌ 2 H+ [cytosol] + 2 L-Histidine [cytosol]

15. Nicotinamide Transport (rxn10867_c)
   Nicotinamide [extracellular] ⇌ Nicotinamide [cytosol]

16. TRANS-RXN-227.cm (rxn29082_c)
   Citrulline [extracellular] ⇌ Citrulline [cytosol]

17. calcium efflux  via ABC system (rxn05513_c), EC 3.6.3.-, 3.6.3.8, 7.2.2.h
   H2O [extracellular] + ATP [cytosol] + Ca2+ [extracellular] ⇌ Ca2+ [cytosol] + ADP [cytosol] + Phosphate [cytosol] + H+ [cytosol]

18. - (rxn32502_c)
   L-Glutamate [extracellular] + L-Proline [extracellular] ⇌ L-Glutamate [cytosol] + L-Proline [cytosol]

19. aspartate-glutamate peroxisomal shuttle (rxn09865_c)
   L-Glutamate [extracellular] + L-Aspartate [extracellular] ⇌ L-Glutamate [cytosol] + L-Aspartate [cytosol]

20. Nonpolar-Amino-Acid-Transporting Atpase (rxn05165_c), EC 3.6.3.22
   L-Proline [extracellular] + H2O [extracellular] + ATP [cytosol] → ADP [cytosol] + Phosphate [cytosol] + H+ [cytosol] + L-Proline [cytosol]

21. Trans-Rxnbwi-115637.Ce.Maizeexp.Val_Val (rxn05669_c)
   L-Valine [extracellular] + H+ [extracellular] ⇌ H+ [cytosol] + L-Valine [cytosol]

22. Folate Transport Via Proton Simport (rxn05255_c)
   Folate [extracellular] + H+ [extracellular] ⇌ H+ [cytosol] + Folate [cytosol]

23. deoxyguanosine transport in via proton symport (periplasm) (rxn08323_c)
   Deoxyguanosine [extracellular] + H+ [extracellular] ⇌ H+ [cytosol] + Deoxyguanosine [cytosol]

24. nitrite Reductase (Ubiquinole-8, periplasm) (rxn09018_c)
   Nitrite [extracellular] + 3 Ubiquinol-8 [extracellular] + H+ [extracellular] → 2 H2O [cytosol] + NH3 [cytosol] + 3 Ubiquinone-8 [cytosol]

25. Biotin ABC transporter (rxn05223_c)
   BIOT [extracellular] + H2O [extracellular] + ATP [cytosol] → ADP [cytosol] + Phosphate [cytosol] + H+ [cytosol] + BIOT [cytosol]

26. Light_rxn_1 (rxn31584_c)
   2 NADPH [cytosol] + O2 [cytosol] + 14 H+ [cytosol] → 2 H2O [extracellular] + 2 NADP [cytosol] + 12 H+ [extracellular]

27. cytidine transport via diffusion (extracellular to periplasm) (rxn08290_c)
   Cytidine [extracellular] ⇌ Cytidine [cytosol]

28. L-tryptophan reversible transport via proton symport (periplasm) (rxn09326_c), EC 2.A.3.1.-
   L-Tryptophan [extracellular] + H+ [extracellular] ⇌ L-Tryptophan [cytosol] + H+ [cytosol]

29. Thiamine transport via diffusion (extracellular to periplasm) (rxn09300_c)
   Thiamin [extracellular] ⇌ Thiamin [cytosol]

30. Trithionate Reductase (rxn30532_c)
   Trithionate [extracellular] + Ubiquinol-8 [extracellular] ⇌ Sulfite [cytosol] + H2S2O3 [cytosol] + Ubiquinone-8 [cytosol]

31. L-asparagine transport via ABC system (periplasm) (rxn08160_c), EC 3.6.3.21
   H2O [extracellular] + ATP [cytosol] + L-Asparagine [extracellular] → ADP [cytosol] + Phosphate [cytosol] + H+ [cytosol] + L-Asparagine [cytosol]

32. Cotransport of L-serine and H+ (rxn42988_c)
   2 L-Serine [extracellular] + 2 H+ [extracellular] ⇌ 2 L-Serine [cytosol] + 2 H+ [cytosol]

33. Cotransport of L-glycine and H+ (rxn42058_c)
   2 Glycine [extracellular] + 2 H+ [extracellular] ⇌ 2 Glycine [cytosol] + 2 H+ [cytosol]

34. L-threonine  via sodium symport (periplasm) (rxn09306_c)
   L-Threonine [extracellular] + Na+ [extracellular] ⇌ L-Threonine [cytosol] + Na+ [cytosol]

35. Cotransport of L-cysteine and H+ (rxn47074_c)
   2 H+ [extracellular] + 2 L-Cysteine [extracellular] ⇌ 2 H+ [cytosol] + 2 L-Cysteine [cytosol]

36. Cotransport of L-alanine and H+ (rxn47859_c)
   2 L-Alanine [extracellular] + 2 H+ [extracellular] ⇌ 2 L-Alanine [cytosol] + 2 H+ [cytosol]

37. sodium independent glutamine/arginine exchange (rxn27379_c)
   L-Arginine [extracellular] + L-Glutamine [extracellular] ⇌ L-Arginine [cytosol] + L-Glutamine [cytosol]

38. L-lysine transport in via proton symport (periplasm) (rxn08854_c)
   L-Lysine [extracellular] + H+ [extracellular] ⇌ L-Lysine [cytosol] + H+ [cytosol]

39. L-Isoleucine Transport In Via Sodium Symport (rxn05241_c)
   L-Isoleucine [extracellular] + Na+ [extracellular] ⇌ L-Isoleucine [cytosol] + Na+ [cytosol]

40. D-Glucose Transport Via Pep:Pyr Pts (rxn05226_c)
   D-Glucose [extracellular] + Phosphoenolpyruvate [cytosol] → Pyruvate [cytosol] + D-glucose-6-phosphate [cytosol]